Tricarboxylic acid cycle in Jiangella asiatica

Class: Carbohydrate metabolism. Proteins placed by automatic annotation (unreviewed entries).

Sub-pathway: isocitrate from oxaloacetate
Step 1 of 2: citrate synthase (unknown stereospecificity) (EC 2.3.3.16); citrate (Si)-synthase (EC 2.3.3.1). Genes: E1269_26895 (A0A4R5CQM2), E1269_21935 (A0A4R5CXA4)
  oxaloacetate + acetyl-CoA + H2O = citrate + CoA + H(+) [RHEA:16845]
Step 2 of 2: aconitate hydratase (EC 4.2.1.3). Genes: E1269_28845 (A0A4R5CLA2)
  citrate = D-threo-isocitrate [RHEA:10336]

Sub-pathway: succinyl-CoA from 2-oxoglutarate (dehydrogenase route)
Step 1 of 1: dihydrolipoyllysine-residue succinyltransferase (EC 2.3.1.61); oxoglutarate dehydrogenase (succinyl-transferring) (EC 1.2.4.2). Genes: E1269_02290 (A0A4R5DN49)
  N(6)-[(R)-dihydrolipoyl]-L-lysyl-[protein] + succinyl-CoA = N(6)-[(R)-S(8)-succinyldihydrolipoyl]-L-lysyl-[protein] + CoA [RHEA:15213]
  N(6)-[(R)-lipoyl]-L-lysyl-[protein] + 2-oxoglutarate + H(+) = N(6)-[(R)-S(8)-succinyldihydrolipoyl]-L-lysyl-[protein] + CO2 [RHEA:12188]

Sub-pathway: succinate from succinyl-CoA (ligase route)
Step 1 of 1: succinate--CoA ligase (ADP-forming) (EC 6.2.1.5); succinate--CoA ligase (GDP-forming) (EC 6.2.1.4). Genes: sucD (E1269_28520, A0A4R5CFI4), sucC (E1269_28515, A0A4V2YZY3)
  succinate + ATP + CoA = succinyl-CoA + ADP + phosphate [RHEA:17661]
  GTP + succinate + CoA = succinyl-CoA + GDP + phosphate [RHEA:22120]

Sub-pathway: fumarate from succinate (eukaryal route)
Step 1 of 1: succinate dehydrogenase (EC 1.3.5.1). Genes: E1269_00120 (A0A4R5DQ49)
  a quinone + succinate = fumarate + a quinol [RHEA:40523]

Sub-pathway: (S)-malate from fumarate
Step 1 of 1: fumarate hydratase (EC 4.2.1.2). Genes: fumC (E1269_15365, A0A4R5D6G0)
  (S)-malate = fumarate + H2O [RHEA:12460]

Not placed at a step:
Other members. Genes: E1269_21940 (A0A4R5CVD8), E1269_10540 (A0A4R5DJY1)
